One subsystem of AGORA2 Anaerococcus senegalensis JC48, a genome-scale metabolic model of Anaerococcus senegalensis JC48, version 2.01: 13 reactions.

1. Chorismate pyruvate lyase, EC 4.1.3.40
   chorismate -> 4-hydroxybenzoate + Pyruvate  (cytosol)

2. Hydroxybenzoate octaprenyltransferase, EC 2.5.1.39
   4-hydroxybenzoate + all-trans-Octaprenyl diphosphate -> 3-Octaprenyl-4-hydroxybenzoate + Diphosphate  (cytosol)

3. Octaprenyl-hydroxybenzoate decarboxylase, EC 4.1.1.-
   3-Octaprenyl-4-hydroxybenzoate + H+ -> 2-Octaprenylphenol + CO2  (cytosol)

4. 2-Octaprenylphenol hydroxylase (anaerobic)
   2-Octaprenylphenol + 2 ATP + 3 H2O + NAD+ -> 2-Octaprenyl-6-hydroxyphenol + 2 ADP + 3 H+ + NADH + 2 phosphate  (cytosol)

5. 2-octaprenyl-6-hydroxyphenol methylase, EC 2.1.1.222, 2.1.1.64
   2-Octaprenyl-6-hydroxyphenol + S-Adenosyl-L-methionine -> 2-Octaprenyl-6-methoxyphenol + S-Adenosyl-L-homocysteine + H+  (cytosol)

6. 2-octaprenyl-6-methoxyphenol hydroxylase (anaerobic), EC 1.14.13.-
   2-Octaprenyl-6-methoxyphenol + 2 ATP + 3 H2O + NAD+ -> 2-Octaprenyl-6-methoxy-1,4-benzoquinol + 2 ADP + 3 H+ + NADH + 2 phosphate  (cytosol)

7. 2-Octaprenyl-6-methoxy-benzoquinol methylase, EC 2.1.1.201
   2-Octaprenyl-6-methoxy-1,4-benzoquinol + S-Adenosyl-L-methionine -> 2-Octaprenyl-3-methyl-6-methoxy- 1,4-benzoquinol + S-Adenosyl-L-homocysteine + H+  (cytosol)

8. 2-Octaprenyl-3-methyl-6-methoxy-1,4-benzoquinol hydroxylase (anaerobic), EC 1.14.13.-
   2-Octaprenyl-3-methyl-6-methoxy- 1,4-benzoquinol + 2 ATP + 3 H2O + NAD+ -> 2-Octaprenyl-3-methyl-5-hydroxy-6-methoxy-1,4-benzoquinol + 2 ADP + 3 H+ + NADH + 2 phosphate  (cytosol)

9. 3-Dimethylubiquinonol 3-methyltransferase, EC 2.1.1.64
   2-Octaprenyl-3-methyl-5-hydroxy-6-methoxy-1,4-benzoquinol + S-Adenosyl-L-methionine -> S-Adenosyl-L-homocysteine + H+ + Ubiquinol-8  (cytosol)

10. S-adenosylmethione:2-demthylmenaquinone methyltransferase (menaquinone 7), reversed, EC 2.1.1.163
   S-Adenosyl-L-homocysteine + H+ + Menaquinone 7 -> 2-Demethylmenaquinone 7 + S-Adenosyl-L-methionine  (cytosol)

11. 1,4-dihydroxy-2-naphthoate polyprenyltransferase, EC 2.5.1.74
   2-Demethylmenaquinone 7 + CO2 + NADH + Diphosphate -> 1,4-Dihydroxy-2-naphthoate + all-trans-Heptaprenyl diphosphate + NAD+  (cytosol)

12. 1,4-dihydroxy-2-naphthoate octaprenyltransferase, EC 2.5.1.74
   1,4-Dihydroxy-2-naphthoate + H+ + all-trans-Octaprenyl diphosphate -> 2-Demethylmenaquinol 8 + CO2 + Diphosphate  (cytosol)

13. S-adenosylmethione:2-demthylmenaquinole methyltransferase (menaquinone 8), EC 2.1.1.163
   2-Demethylmenaquinol 8 + S-Adenosyl-L-methionine -> S-Adenosyl-L-homocysteine + H+ + Menaquinol 8  (cytosol)

Subsystem: Ubiquinone and other terpenoid-quinone biosynthesis